A KEGG organism pathway
Organism: Oreochromis niloticus (Nile tilapia) (Eukaryotes > Animals > Fishes > other Teleostei)
Projected from a reference pathway through KEGG orthologs, so not all of it need apply to this organism.

## Reaction sequence 1
1) [Protein]-L-serine => (Xyl)1 (Ser)1. UDP-D-xylose + [Protein]-L-serine <=> UDP + G00154 (R05925, EC 2.4.2.26). Catalysed by protein xylosyltransferase: xylt1 (100698514), xylt2 (100698784), 100703873.
2) (Xyl)1 (Ser)1 => (Gal)1 (Xyl)1 (Ser)1. UDP-D-galactose + G00154 <=> UDP + G00155 (R05926, EC 2.4.1.133). Catalysed by xylosylprotein 4-beta-galactosyltransferase: b4galt7 (100693702).
3) (Gal)1 (Xyl)1 (Ser)1 => (Gal)2 (Xyl)1 (Ser)1. UDP-D-galactose + G00155 <=> UDP + G00156 (R05927, EC 2.4.1.134). Catalysed by galactosylxylosylprotein 3-beta-galactosyltransferase: b3galt6 (100693145).
4) (Gal)2 (Xyl)1 (Ser)1 => (Gal)2 (GlcA)1 (Xyl)1 (Ser)1. UDP-D-glucuronate + G00156 <=> UDP + G00157 (R05928, EC 2.4.1.135). Catalysed by galactosylgalactosylxylosylprotein 3-beta-glucuronosyltransferase 3: b3gat3 (100690672).

## Reaction sequence 2
1) (Gal)2 (GlcA)1 (Xyl)1 (Ser)1 => (Gal)2 (GalNAc)1 (GlcA)1 (Xyl)1 (Ser)1. UDP-N-acetyl-D-galactosamine + G00157 <=> UDP + G00158 (R05929, EC 2.4.1.174). Catalysed by chondroitin sulfate N-acetylgalactosaminyltransferase 1/2: csgalnact2 (100702075), 100706120, csgalnact1a (100708917).
2) (Gal)2 (GalNAc)1 (GlcA)1 (Xyl)1 (Ser)1 => (Gal)2 (GalNAc)1 (GlcA)2 (Xyl)1 (Ser)1. UDP-D-glucuronate + G00158 <=> UDP + G00159 (R05931, EC 2.4.1.226). Catalysed by chondroitin polymerizing factor: chpfa (100702450); chondroitin polymerizing factor 2: chpf2 (100691508); chondroitin sulfate synthase: 100694211, chsy1 (100696585).
3) (Gal)2 (GalNAc)1 (GlcA)2 (Xyl)1 (Ser)1 => (Gal)2 (GalNAc)2 (GlcA)2 (Xyl)1 (Ser)1. UDP-N-acetyl-D-galactosamine + G00159 <=> UDP + G00160 (R05932, EC 2.4.1.175). Catalysed by chondroitin polymerizing factor: chpfa; chondroitin sulfate synthase: 100694211, chsy1.

## Further reactions
Chondroitin <=> Dermatan (R04104, EC 5.1.3.19). Catalysed by chondroitin-glucuronate 5-epimerase: dse (100712134), dselb (112841707).

## Other genes on the map
100695310: carbohydrate sulfotransferase 11 isoform X1 [K01017; EC 2.8.2.5]
chst11 (100696196): carbohydrate sulfotransferase 11 isoform X1 [K01017; EC 2.8.2.5]
100705047: carbohydrate sulfotransferase 11 [K01017; EC 2.8.2.5]
chst3a (100690753): carbohydrate sulfotransferase 3 [K01020; EC 2.8.2.17]
chst3b (100693770): carbohydrate sulfotransferase 3 [K01020; EC 2.8.2.17]
usta (100702820): uronyl 2-sulfotransferase isoform X2 [K03193; EC 2.8.2.-]
chst12a (100699819): carbohydrate sulfotransferase 12 [K04742; EC 2.8.2.5]
chst12 (100701585): carbohydrate sulfotransferase 12 [K04742; EC 2.8.2.5]
chst7 (100692010): carbohydrate sulfotransferase 7 [K04743; EC 2.8.2.17]
chst14 (109194385): LOW QUALITY PROTEIN: carbohydrate sulfotransferase 14 [K08105; EC 2.8.2.35]
chst15b (100691611): carbohydrate sulfotransferase 15 [K08106; EC 2.8.2.33]
100706438: carbohydrate sulfotransferase 15 [K08106; EC 2.8.2.33]

This pathway is Glycosaminoglycan biosynthesis - chondroitin sulfate / dermatan sulfate - Oreochromis niloticus (Nile tilapia).
KEGG pathway onl00532
Class: Metabolism > Glycan biosynthesis and metabolism

Glycosaminoglycans (GAGs) are linear polysaccharide chains consisting of repeating disaccharide units and form proteglycans by covalently attaching to their core proteins. Chondroitin sulfate (CS) is a glycosaminoglycan with the disaccharide unit of beta-D-galactosamine (GalNAc) and beta-D-glucuronic acid (GlcA), and often modified with ester-linked sulfate at certain positions. Dermatan sulfate (DS) is a modified form of CS, in which a portion of D-glucuronate residues is epimerized to L-iduronates (IdoA). CS and DS are linked to serine residues in core proteins via a linkage tetrasaccharide formed by the transfer of xylose and three more residues. The assembly process of CS is initiated by transferring GalNAc residue to the linkage tetrasaccharide. The polymerization is catalyzed by bifunctional enzymes (chondroitin synthases) possessing both beta 1,3 glucuronosyltransferase and beta 1,4 N-acetylgalactosaminyltransferase activities. Chondroitin polymerization also requires the action of the chondroitin polymerizing factor. There are various O-sulfation patterns in CS and DS, where 4-O sulfation and 6-O sulfation of GalNAc and 2-O-sulfation of the uronic acids (GlcA / IdoA) are mainly found.

## Modules complete in this genome
Glycosaminoglycan biosynthesis, linkage tetrasaccharide (M00057)
Glycosaminoglycan biosynthesis, chondroitin sulfate backbone (M00058)
